A KEGG organism pathway
Organism: Methanolobus mangrovi (Prokaryotes > Archaea > Methanobacteriota > Methanolobus)
Genes are placed on KEGG's reference pathway by orthology. The organism may not use every step.

Reaction sequence 1:
Step 1: D-Fructose 6-phosphate <=> D-Mannose 6-phosphate. D-Mannose 6-phosphate <=> D-Fructose 6-phosphate (R00772, EC 5.3.1.8). Catalysed by mannose-1-phosphate guanylyltransferase / mannose-6-phosphate isomerase: RE476_12780.
Step 2: D-Mannose 6-phosphate <=> D-Mannose 1-phosphate (R01818, EC 5.4.2.8). Catalysed by phosphomannomutase / phosphoglucomutase: glmM (RE476_12570).
Step 3: D-Mannose 1-phosphate => GDP-mannose. GTP + D-Mannose 1-phosphate <=> Diphosphate + GDP-mannose (R00885, EC 2.7.7.13). Catalysed by mannose-1-phosphate guanylyltransferase: RE476_01635; mannose-1-phosphate guanylyltransferase / mannose-6-phosphate isomerase: RE476_12780.

Reaction sequence 2:
Step 1: GDP-mannose => GDP-4-dehydro-6-deoxy-D-mannose. GDP-mannose <=> GDP-4-dehydro-6-deoxy-D-mannose + H2O (R00888, EC 4.2.1.47). Catalysed by GDPmannose 4,6-dehydratase: gmd (RE476_12770).
Step 2: GDP-4-dehydro-6-deoxy-D-mannose => GDP-L-fucose. GDP-L-fucose + NADP+ <=> GDP-4-dehydro-6-deoxy-D-mannose + NADPH + H+ (R05692, EC 1.1.1.271). Catalysed by GDP-L-fucose synthase: RE476_12720.

Further reactions:
- D-Fructose => D-Fructose 6-phosphate. ATP + D-Fructose <=> ADP + D-Fructose 6-phosphate (R00760, EC 2.7.1.4). Catalysed by fructokinase: RE476_11365.
- D-Fructose 1,6-bisphosphate => D-Fructose 6-phosphate. D-Fructose 1,6-bisphosphate + H2O <=> D-Fructose 6-phosphate + Orthophosphate (R00762, EC 3.1.3.11). Catalysed by fructose-1,6-bisphosphatase II: glpX (RE476_07585).
- D-Fructose 1,6-bisphosphate <=> D-Glyceraldehyde 3-phosphate. D-Fructose 1,6-bisphosphate <=> Glycerone phosphate + D-Glyceraldehyde 3-phosphate (R01068, EC 4.1.2.13). Catalysed by fructose-bisphosphate aldolase / 6-deoxy-5-ketofructose 1-phosphate synthase: RE476_07655; fructose-bisphosphate aldolase / 2-amino-3,7-dideoxy-D-threo-hept-6-ulosonate synthase: RE476_08610, RE476_08705.
- D-Glyceraldehyde 3-phosphate <=> Glycerone phosphate (R01015, EC 5.3.1.1). Catalysed by triosephosphate isomerase (TIM): tpiA (RE476_08645).
- D-Fructose 1-phosphate <=> Glycerone phosphate + D-Glyceraldehyde (R02568, EC 4.1.2.13). Catalysed by fructose-bisphosphate aldolase / 6-deoxy-5-ketofructose 1-phosphate synthase: RE476_07655; fructose-bisphosphate aldolase / 2-amino-3,7-dideoxy-D-threo-hept-6-ulosonate synthase: RE476_08610, RE476_08705.
- L-Fuculose 1-phosphate => (S)-Lactaldehyde + Glycerone phosphate. L-Fuculose 1-phosphate <=> Glycerone phosphate + (S)-Lactaldehyde (R02262, EC 4.1.2.17). Catalysed by L-fuculose-phosphate aldolase: RE476_12280.

The pathway described above: Fructose and mannose metabolism - Methanolobus mangrovi
KEGG pathway mmav00051
Class: Metabolism > Carbohydrate metabolism

Modules complete in this genome:
- GDP-L-Fuc biosynthesis, GDP-Man => GDP-L-Fuc (M01016)
- GDP-Man biosynthesis, Fru-6P => GDP-Man (M01000)
